Polysaccharide Lyase family PL36

CAZy family.
Mechanism: b-elimination
3D Structure Status: β-jelly roll
Note: The endo-mannuronan lyase activity of the Flavobacterium denitrificans DSM 15936 protein was shown by Helbert in al., PNAS (2019) [PMID=30850540]; this family has some similarity to PL14

Activities (name, then the residues and bonds around the reacting bond, then the reactant):
EC 4.2.2.3: endo-b-D-mannuronate-alginate lyase bDManpA 1,4 bDManpA 1,4 bDManpA 1,4 bDManpA
Characterized enzymes:
alginate lyase (Aly36B; CK934_20815), EC 4.2.2.3 - Chitinophaga sp. MD30; GenBank ASZ13229.1; UniProt A0A249T061; PDB 6KCV, 6KCW, 6KZK; subfamily 2
endo-mannuronan lyase (H600DRAFT_04136), EC 4.2.2.3 - Flavobacterium denitrificans; GenBank WP_026728881.1; subfamily 1